One subsystem of Path2Models BMID000000140827, a genome-scale metabolic model of Sulfurovum sp. (strain NBC37-1): 24 reactions and 72 genes.
The model assigns no subsystems; reactions are grouped by the KEGG pathway of their KEGG reaction, so a group may be only a fragment of its pathway. Arrows are two-way because the pipeline did not curate directions.

1. Succinate:CoA ligase (ADP-forming), EC 6.2.1.4, 6.2.1.5
   ADP + phosphate + succinyl-CoA(5-) <=> CoA + succinate(2-) + ATP  (intracellular)
   Genes: SUN_0576 or SUN_0577

2. Succinate:(acceptor) oxidoreductase, EC 1.3.5.1, 1.3.99.1
   H(+) + succinate(2-) + FAD <=> H(+) + FADH2 + fumarate(2-)  (intracellular)
   Genes: SUN_0412 or SUN_0413 or SUN_0414 or SUN_1200 or SUN_1201 or SUN_1202

3. (S)-malate hydro-lyase (fumarate-forming), EC 4.2.1.2
   H2O + fumarate(2-) <=> (S)-malate  (intracellular)
   Genes: SUN_0573 or SUN_0574 or SUN_0575 or MetaCyc_GH25_587_MONOMER or MetaCyc_GH25_588_MONOMER or MetaCyc_GH25_589_MONOMER

4. (S)-malate:NAD+ oxidoreductase, EC 1.1.1.299, 1.1.1.37, 1.1.1.38
   H(+) + NADH(2-) + oxaloacetate <=> NAD(+) + (S)-malate  (intracellular)
   Genes: SUN_0571 or SUN_0572 or MetaCyc_GH25_524_MONOMER or MetaCyc_GH25_585_MONOMER or MetaCyc_GH25_586_MONOMER

5. succinyl-CoA:malate CoA-transferase, EC 2.8.3.-
   succinyl-CoA(5-) + (S)-malate <=> (S)-malyl-CoA + succinate(2-)  (intracellular)
   Genes: SUN_0576 or SUN_0577

6. 5-methyltetrahydrofolate:NAD+ oxidoreductase, EC 1.5.1.20
   H(+) + NADH(2-) + (6R)-5,10-methylenetetrahydrofolate <=> 5-methyltetrahydrofolate(2-) + NAD(+)  (intracellular)
   Genes: MetaCyc_GH25_655_MONOMER

7. isocitrate hydro-lyase (cis-aconitate-forming), EC 4.2.1.3
   H2O + cis-aconitate(3-) <=> isocitrate(3-)  (intracellular)
   Genes: SUN_1350

8. Isocitrate:NADP+ oxidoreductase (decarboxylating), EC 1.1.1.42
   CO(2) + 2-oxoglutarate + NADPH <=> NADP(+) + isocitrate(3-)  (intracellular)
   Genes: SUN_0570

9. 5,10-methylenetetrahydrofolate:NADP+ oxidoreductase, EC 1.5.1.5
   (6R)-5,10-methylenetetrahydrofolate + NADP(+) <=> (6R)-5,10-methenyltetrahydrofolate + NADPH  (intracellular)
   Genes: SUN_0665 or MetaCyc_GH25_679_MONOMER

10. 5,10-Methenyltetrahydrofolate 5-hydrolase (decyclizing), EC 3.5.4.9, 6.3.4.3
   H2O + (6R)-5,10-methenyltetrahydrofolate <=> H(+) + 10-formyltetrahydrofolate(2-)  (intracellular)
   Genes: SUN_0665 or MetaCyc_GH25_679_MONOMER

11. Formate:tetrahydrofolate ligase (ADP-forming), EC 3.5.4.9, 6.3.4.3
   ATP + formate + (6S)-5,6,7,8-tetrahydrofolate <=> 10-formyltetrahydrofolate(2-) + ADP + phosphate  (intracellular)
   Genes: SUN_0155 or SUN_0159 or SUN_1564 or MetaCyc_GH25_679_MONOMER

12. formate:NADP+ oxidoreductase, EC 1.2.1.2, 1.2.1.43
   formate + NADP(+) <=> CO(2) + NADPH  (intracellular)
   Genes: SUN_2227 or SUN_0228

13. pyruvate:ferredoxin 2-oxidoreductase (CoA-acetylating), EC 1.2.7.-, 1.2.7.1
   H(+) + CO(2) + reduced ferredoxin + acetyl-CoA(4-) <=> CoA + oxidized ferredoxin + pyruvate  (intracellular)
   Genes: SUN_0198 or SUN_0199 or SUN_0200 or SUN_0201 or SUN_0968 or SUN_0970 or SUN_0971 or SUN_1208 or SUN_1209 or SUN_1210 or MetaCyc_GH25_207_MONOMER or MetaCyc_GH25_208_MONOMER or MetaCyc_GH25_209_MONOMER or MetaCyc_GH25_210_MONOMER

14. 2-oxoglutarate:ferredoxin oxidoreductase (decarboxylating), EC 1.2.7.3
   2 H(+) + CO(2) + 2 reduced ferredoxin + succinyl-CoA(5-) <=> CoA + 2 oxidized ferredoxin + 2-oxoglutarate  (intracellular)
   Genes: SUN_0578 or SUN_0579 or SUN_0580 or SUN_0581 or SUN_1208 or SUN_1210

15. Pyruvate:carbon-dioxide ligase (ADP-forming), EC 6.4.1.1
   pyruvate + ATP + bicarbonate <=> H(+) + oxaloacetate + ADP + phosphate  (intracellular)
   Genes: SUN_1433 or SUN_1432 or SUN_1434

16. acetyl-CoA:oxaloacetate C-acetyltransferase [(pro-S)-carboxymethyl-forming, ADP-phosphorylating], EC 2.3.3.8, 4.1.3.6
   CoA + citrate + ATP <=> acetyl-CoA(4-) + oxaloacetate + ADP + phosphate  (intracellular)
   Genes: SUN_0541 or SUN_0542 or SUN_2395 or SUN_0980 or MetaCyc_GH25_551_MONOMER or MetaCyc_GH25_552_MONOMER

17. Acetate:CoA ligase (AMP-forming), EC 6.2.1.1
   diphosphate(3-) + AMP + acetyl-CoA(4-) <=> CoA + acetate + ATP  (intracellular)
   Genes: SUN_0967 or SUN_1150 or MetaCyc_GH25_982_MONOMER or MetaCyc_GH25_1165_MONOMER

18. ATP:acetate phosphotransferase, EC 2.7.2.1, 2.7.2.15
   acetyl phosphate(2-) + ADP <=> acetate + ATP  (intracellular)
   Genes: SUN_1996 or MetaCyc_GH25_2029_MONOMER

19. acetyl-CoA:phosphate acetyltransferase, EC 2.3.1.8
   CoA + acetyl phosphate(2-) <=> acetyl-CoA(4-) + phosphate  (intracellular)
   Genes: SUN_1995 or MetaCyc_GH25_2028_MONOMER

20. Acetyl-CoA:carbon-dioxide ligase (ADP-forming), EC 6.4.1.2
   H(+) + malonyl-CoA(5-) + ADP + phosphate <=> acetyl-CoA(4-) + ATP + bicarbonate  (intracellular)
   Genes: SUN_0909 or SUN_2164

21. phosphate:oxaloacetate carboxy-lyase (adding phosphate;phosphoenolpyruvate-forming), EC 4.1.1.31
   H(+) + oxaloacetate + phosphate <=> CO(2) + H2O + phosphoenolpyruvate  (intracellular)
   Genes: SUN_1431

22. ATP:pyruvate,water phosphotransferase, EC 2.7.9.2
   H2O + pyruvate + ATP <=> 2 H(+) + AMP + phosphoenolpyruvate + phosphate  (intracellular)
   Genes: SUN_1214 or SUN_0436 or MetaCyc_GH25_1229_MONOMER

23. citrate hydro-lyase (cis-aconitate-forming), EC 4.2.1.3, 4.2.1.4
   H2O + cis-aconitate(3-) <=> citrate  (intracellular)
   Genes: SUN_1350 or MetaCyc_GH25_1366_MONOMER

24. (S)-3-Hydroxybutanoyl-CoA hydro-lyase, EC 4.2.1.-, 4.2.1.116, 4.2.1.17, 4.2.1.55
   H2O + crotonoyl-CoA(4-) <=> (S)-3-hydroxybutanoyl-CoA(4-)  (intracellular)
   Genes: MetaCyc_GH25_572_MONOMER

Genes: SUN_0198, SUN_0199, SUN_0200, SUN_0201, SUN_0968, SUN_0970, SUN_0971, SUN_1208, SUN_1209, SUN_1210, MetaCyc_GH25_207_MONOMER, MetaCyc_GH25_208_MONOMER, MetaCyc_GH25_209_MONOMER, MetaCyc_GH25_210_MONOMER, SUN_0967, SUN_1150, MetaCyc_GH25_982_MONOMER, MetaCyc_GH25_1165_MONOMER, SUN_0578, SUN_0579, SUN_0580, SUN_0581, SUN_0576, SUN_0577, SUN_0541, SUN_0542, SUN_2395, SUN_0980, MetaCyc_GH25_551_MONOMER, MetaCyc_GH25_552_MONOMER, SUN_0573, SUN_0574, SUN_0575, MetaCyc_GH25_587_MONOMER, MetaCyc_GH25_588_MONOMER, MetaCyc_GH25_589_MONOMER, SUN_1350, MetaCyc_GH25_1366_MONOMER, SUN_0571, SUN_0572, MetaCyc_GH25_524_MONOMER, MetaCyc_GH25_585_MONOMER, MetaCyc_GH25_586_MONOMER, SUN_1433, SUN_1432, SUN_1434, SUN_1995, MetaCyc_GH25_2028_MONOMER, SUN_1996, MetaCyc_GH25_2029_MONOMER, SUN_0570, SUN_1214, SUN_0436, MetaCyc_GH25_1229_MONOMER, SUN_0909, SUN_2164, SUN_0412, SUN_0413, SUN_0414, SUN_1200, SUN_1201, SUN_1202, SUN_0665, MetaCyc_GH25_679_MONOMER, SUN_2227, SUN_0228, SUN_0155, SUN_0159, SUN_1564, SUN_1431, MetaCyc_GH25_572_MONOMER, MetaCyc_GH25_655_MONOMER

Subsystem: Carbon fixation pathways in prokaryotes